L-proline degradation into L-glutamate in Marininema mesophilum

Class: Amino-acid degradation. Proteins placed by automatic annotation (unreviewed entries).

Sub-pathway: L-glutamate from L-proline
Step 1 of 2: proline dehydrogenase (EC 1.5.5.2). Genes: SAMN05444487_10663 (A0A1H2WA93)
  L-proline + a quinone = (S)-1-pyrroline-5-carboxylate + a quinol + H(+) [RHEA:23784]
